Organism: Sandaracinobacteroides saxicola M6, genome GCF_014117445.1 (Alphaproteobacteria); 8 of 12 orthologous groups of one pathway present.

- AtpA, FoF1-type ATP synthase, alpha subunit (COG0056; EC 7.1.2.2): H3309_RS08155 (WP_182298290.1, 509 aa)
- AtpD, FoF1-type ATP synthase, beta subunit (COG0055; EC 7.1.2.2): H3309_RS08165 (WP_182298294.1, 482 aa)
- AtpG, FoF1-type ATP synthase, gamma subunit (COG0224; EC 7.1.2.2): H3309_RS08160 (WP_182298292.1, 294 aa)
- AtpH, FoF1-type ATP synthase, delta subunit (COG0712; EC 7.1.2.2): H3309_RS08150 (WP_182298288.1, 179 aa)
- AtpC, FoF1-type ATP synthase, epsilon subunit (COG0355; EC 7.1.2.2): H3309_RS08170 (WP_182298296.1, 91 aa)
- AtpB, FoF1-type ATP synthase, membrane subunit a (COG0356; EC 7.1.2.2): H3309_RS08940 (WP_243453670.1, 248 aa)
- AtpF, FoF1-type ATP synthase, membrane subunit b or b' (COG0711; EC 7.1.2.2): H3309_RS08925 (WP_182294397.1, 181 aa)
- AtpZ, FoF1-type ATP synthase AtpZ/Atp1/AtpQ subunit, putative Ca2+/Mg2+ transporter (COG5336; EC 7.1.2.2): H3309_RS08945 (WP_207791484.1, 111 aa)
Not found in this genome: AtpE (COG0636), AtpI (COG3312), Atp1 (COG5756), AtpR (COG5757)

Pathway or system: FoF1-type ATP synthase.
